Glyoxylate cycle in Gordonia sihwensis NBRC 108236

Class: Carbohydrate metabolism. Proteins placed by automatic annotation (unreviewed entries).

Sub-pathway: (S)-malate from isocitrate
Step 2 of 2: malate synthase (EC 2.3.3.9). Genes: glcB (GSI01S_05_01140, L7LIA0)
  glyoxylate + acetyl-CoA + H2O = (S)-malate + CoA + H(+) [RHEA:18181]
